# Protein translocation > nucleus > nucleocytoplasmic transport > cargo receptor activities > transport karyopherin (XPO5)

Organism: Brassica napus
Source: MapMan bin assignment (PLAZA 5.0)

Genes assigned to this bin (3):
- A06p37710
- BNapus_Darmor_BZH_scaffold_78p01040
- C07p40520

Identifier: 23.5.1.2.13
Parent bin: Protein translocation > nucleus > nucleocytoplasmic transport > cargo receptor activities
